Potri.002G113300 targets (part 1 of 2)
Populus trichocarpa, PlantRegMap

Method: promoter motif matches that lie in conserved elements or pass the FunTFBS conservation filter

Targets with a functional binding site (FunTFBS) (591):
Potri.001G001600, Potri.001G004900, Potri.001G008000, Potri.001G015500, Potri.001G058500, Potri.001G060200, Potri.001G062900, Potri.001G068200, Potri.001G069100, Potri.001G071500, Potri.001G101000, Potri.001G104800, Potri.001G109300, Potri.001G121400, Potri.001G126000, Potri.001G126500, Potri.001G129000, Potri.001G129400, Potri.001G132900, Potri.001G133800, Potri.001G137100, Potri.001G137800, Potri.001G140300, Potri.001G158900, Potri.001G169500,
Potri.001G174100, Potri.001G179100, Potri.001G179500, Potri.001G184600, Potri.001G185700, Potri.001G187100, Potri.001G190200, Potri.001G191600, Potri.001G192000, Potri.001G197500, Potri.001G200100, Potri.001G210500, Potri.001G215200, Potri.001G229900, Potri.001G233900, Potri.001G237400, Potri.001G241600, Potri.001G242800, Potri.001G271800, Potri.001G286300, Potri.001G291900, Potri.001G292200, Potri.001G309300, Potri.001G314400, Potri.001G328900,
Potri.001G346600, Potri.001G347200, Potri.001G377500, Potri.001G391900, Potri.001G392200, Potri.001G392700, Potri.001G421300, Potri.001G438400, Potri.001G440100, Potri.001G450700, Potri.001G457000, Potri.001G460600, Potri.002G007500, Potri.002G009100, Potri.002G019000, Potri.002G027600, Potri.002G029100, Potri.002G032200, Potri.002G033000, Potri.002G044800, Potri.002G053300, Potri.002G064600, Potri.002G068700, Potri.002G076400, Potri.002G078600,
Potri.002G078800, Potri.002G089600, Potri.002G090300, Potri.002G092000, Potri.002G098100, Potri.002G106900, Potri.002G107800, Potri.002G113100, Potri.002G115900, Potri.002G117200, Potri.002G121500, Potri.002G134500, Potri.002G137700, Potri.002G144900, Potri.002G154700, Potri.002G160900, Potri.002G161500, Potri.002G162500, Potri.002G165100, Potri.002G165800, Potri.002G169400, Potri.002G171200, Potri.002G171500, Potri.002G174300, Potri.002G175100,
Potri.002G187800, Potri.002G195100, Potri.002G198800, Potri.002G211300, Potri.002G216400, Potri.002G217200, Potri.002G217600, Potri.002G226900, Potri.002G228100, Potri.002G235500, Potri.002G238400, Potri.002G238600, Potri.002G255500, Potri.002G256300, Potri.002G259000, Potri.003G000900, Potri.003G001600, Potri.003G011600, Potri.003G024400, Potri.003G031000, Potri.003G036900, Potri.003G056200, Potri.003G056300, Potri.003G058800, Potri.003G086900,
Potri.003G094700, Potri.003G104400, Potri.003G107000, Potri.003G110100, Potri.003G110800, Potri.003G112200, Potri.003G125400, Potri.003G129600, Potri.003G141900, Potri.003G143200, Potri.003G146300, Potri.003G151700, Potri.003G153900, Potri.003G154300, Potri.003G155900, Potri.003G157100, Potri.003G161900, Potri.003G168500, Potri.003G200100, Potri.003G201200, Potri.003G220200, Potri.003G220800, Potri.003G222600, Potri.004G004700, Potri.004G005400,
Potri.004G013800, Potri.004G047000, Potri.004G047900, Potri.004G048800, Potri.004G052100, Potri.004G060900, Potri.004G071100, Potri.004G081000, Potri.004G082400, Potri.004G082900, Potri.004G095100, Potri.004G120500, Potri.004G126800, Potri.004G131200, Potri.004G136000, Potri.004G151100, Potri.004G176300, Potri.004G183200, Potri.004G184000, Potri.004G187900, Potri.004G188700, Potri.004G206200, Potri.004G209900, Potri.005G003400, Potri.005G006600,
Potri.005G028000, Potri.005G034300, Potri.005G051300, Potri.005G055900, Potri.005G078300, Potri.005G083000, Potri.005G105600, Potri.005G106600, Potri.005G108700, Potri.005G112100, Potri.005G129600, Potri.005G132300, Potri.005G132700, Potri.005G132900, Potri.005G135100, Potri.005G148500, Potri.005G153800, Potri.005G163500, Potri.005G173300, Potri.005G177000, Potri.005G193900, Potri.005G200400, Potri.005G209000, Potri.005G211500, Potri.005G237900,
Potri.005G238900, Potri.006G000100, Potri.006G001500, Potri.006G003800, Potri.006G017700, Potri.006G021600, Potri.006G038600, Potri.006G041100, Potri.006G047900, Potri.006G050200, Potri.006G060500, Potri.006G063300, Potri.006G066100, Potri.006G071600, Potri.006G080300, Potri.006G083200, Potri.006G087200, Potri.006G088300, Potri.006G090000, Potri.006G091700, Potri.006G094600, Potri.006G097800, Potri.006G102000, Potri.006G104300, Potri.006G105800,
Potri.006G106500, Potri.006G115400, Potri.006G115800, Potri.006G117700, Potri.006G120200, Potri.006G124200, Potri.006G126000, Potri.006G132500, Potri.006G140000, Potri.006G141000, Potri.006G145100, Potri.006G149600, Potri.006G167100, Potri.006G169000, Potri.006G169800, Potri.006G171600, Potri.006G177500, Potri.006G192500, Potri.006G193700, Potri.006G203500, Potri.006G205500, Potri.006G208900, Potri.006G210700, Potri.006G216800, Potri.006G221200,
Potri.006G223900, Potri.006G224800, Potri.006G226900, Potri.006G231300, Potri.006G231400, Potri.006G234200, Potri.006G236500, Potri.006G238200, Potri.006G243100, Potri.006G252400, Potri.006G280000, Potri.006G280500, Potri.007G013600, Potri.007G017500, Potri.007G026400, Potri.007G036700, Potri.007G040800, Potri.007G055300, Potri.007G057600, Potri.007G069100, Potri.007G076300, Potri.007G076600, Potri.007G081800, Potri.007G082800, Potri.007G090500,
Potri.007G092100, Potri.007G097100, Potri.007G106000, Potri.007G116300, Potri.007G116800, Potri.007G126700, Potri.007G128900, Potri.007G129200, Potri.007G132900, Potri.007G134000, Potri.007G136300, Potri.007G136900, Potri.007G139900, Potri.007G146500, Potri.008G002800, Potri.008G006100, Potri.008G006900, Potri.008G017400, Potri.008G020900, Potri.008G021900, Potri.008G029600, Potri.008G032900, Potri.008G039900, Potri.008G042400, Potri.008G044800,
Potri.008G052500, Potri.008G062000, Potri.008G062300, Potri.008G071800, Potri.008G071900, Potri.008G073300, Potri.008G077300, Potri.008G089700, Potri.008G097300, Potri.008G097400, Potri.008G120100, Potri.008G135700, Potri.008G137700, Potri.008G140200, Potri.008G140400, Potri.008G146700, Potri.008G149600, Potri.008G152800, Potri.008G154600, Potri.008G169400, Potri.008G172200, Potri.008G181000, Potri.008G197000, Potri.008G200800, Potri.008G201100,
Potri.008G210100, Potri.008G224600, Potri.009G005900, Potri.009G007600, Potri.009G008600, Potri.009G009800, Potri.009G014500, Potri.009G021200, Potri.009G021500, Potri.009G021900, Potri.009G024700, Potri.009G029700, Potri.009G030200, Potri.009G046100, Potri.009G049100, Potri.009G049400, Potri.009G053000, Potri.009G079600, Potri.009G101900, Potri.009G109400, Potri.009G112600, Potri.009G112700, Potri.009G114100, Potri.009G132500, Potri.009G135500,
Potri.009G144800, Potri.009G144900, Potri.009G147500, Potri.009G148300, Potri.009G149700, Potri.009G160100, Potri.009G169900, Potri.010G001100, Potri.010G002500, Potri.010G004200, Potri.010G004600, Potri.010G011600, Potri.010G053100, Potri.010G063500, Potri.010G070700, Potri.010G078300, Potri.010G108100, Potri.010G137800, Potri.010G149400, Potri.010G164500, Potri.010G167600, Potri.010G183400, Potri.010G188600, Potri.010G216200, Potri.010G221300,
Potri.010G224700, Potri.010G228800, Potri.010G233500, Potri.010G253900, Potri.010G255500, Potri.011G004900, Potri.011G017200, Potri.011G043600, Potri.011G054300, Potri.011G057000, Potri.011G068600, Potri.011G069500, Potri.011G078200, Potri.011G078800, Potri.011G093500, Potri.011G102100, Potri.011G122600, Potri.011G140200, Potri.011G149800, Potri.011G161000, Potri.011G166400, Potri.011G167600, Potri.012G008600, Potri.012G009900, Potri.012G020400,
Potri.012G023500, Potri.012G029500, Potri.012G029700, Potri.012G033200, Potri.012G039300, Potri.012G039400, Potri.012G040200, Potri.012G045300, Potri.012G059100, Potri.012G065500, Potri.012G065700, Potri.012G074000, Potri.012G074100, Potri.012G082100, Potri.012G087000, Potri.012G089100, Potri.012G089500, Potri.012G090400, Potri.012G107100, Potri.012G119200, Potri.012G119500, Potri.012G127800, Potri.012G130800, Potri.012G136100, Potri.012G139900,
Potri.012G142200, Potri.013G001800, Potri.013G002000, Potri.013G008500, Potri.013G016700, Potri.013G038700, Potri.013G040900, Potri.013G044900, Potri.013G045800, Potri.013G054000, Potri.013G058900, Potri.013G065200, Potri.013G067400, Potri.013G071000, Potri.013G076800, Potri.013G084800, Potri.013G087400, Potri.013G118500, Potri.013G157500, Potri.013G161300, Potri.014G012800, Potri.014G020200, Potri.014G041700, Potri.014G049700, Potri.014G049800,
Potri.014G057400, Potri.014G059300, Potri.014G066700, Potri.014G070300, Potri.014G076900, Potri.014G077500, Potri.014G106300, Potri.014G107200, Potri.014G117000, Potri.014G119600, Potri.014G122300, Potri.014G122400, Potri.014G126700, Potri.014G138800, Potri.014G149600, Potri.014G150700, Potri.014G153800, Potri.014G158200, Potri.014G163000, Potri.014G167000, Potri.014G180600, Potri.014G186200, Potri.014G192900, Potri.015G006700, Potri.015G010300,
Potri.015G014000, Potri.015G014300, Potri.015G032700, Potri.015G041600, Potri.015G057200, Potri.015G060900, Potri.015G066200, Potri.015G066500, Potri.015G071100, Potri.015G074400, Potri.015G078300, Potri.015G080900, Potri.015G090600, Potri.015G094000, Potri.015G105500, Potri.015G107300, Potri.015G108900, Potri.015G114500, Potri.015G132700, Potri.015G141300, Potri.015G147800, Potri.016G010200, Potri.016G015700, Potri.016G027700, Potri.016G035000,
Potri.016G042100, Potri.016G043900, Potri.016G047600, Potri.016G054900, Potri.016G059000, Potri.016G072900, Potri.016G073400, Potri.016G080800, Potri.016G096300, Potri.016G099900, Potri.016G105800, Potri.016G107700, Potri.016G112700, Potri.016G129100, Potri.016G144000, Potri.017G002000, Potri.017G015800, Potri.017G029000, Potri.017G054500, Potri.017G057100, Potri.017G071300, Potri.017G071500, Potri.017G072100, Potri.017G074000, Potri.017G075300,
Potri.017G081900, Potri.017G084900, Potri.017G088800, Potri.017G094900, Potri.017G095100, Potri.017G096900, Potri.017G111400, Potri.017G116300, Potri.017G123300, Potri.017G130000, Potri.017G131000, Potri.017G143100, Potri.017G147700, Potri.017G149000, Potri.018G010500, Potri.018G012400, Potri.018G038900, Potri.018G039500, Potri.018G049600, Potri.018G058500, Potri.018G073300, Potri.018G074300, Potri.018G075000, Potri.018G081400, Potri.018G091500,
Potri.018G091600, Potri.018G102500, Potri.018G105300, Potri.018G105400, Potri.018G147100, Potri.018G147200, Potri.018G150300, Potri.018G151500, Potri.019G006400, Potri.019G010000, Potri.019G014300, Potri.019G022200, Potri.019G035700, Potri.019G038300, Potri.019G042900, Potri.019G044600, Potri.019G058900, Potri.019G074600, Potri.019G074700, Potri.019G083000, Potri.019G103100, Potri.019G109500, Potri.019G131000, Potri.019G132800, Potri.T039900,
Potri.T059200, Potri.T061500, Potri.T069200, Potri.T091100, Potri.T104500, Potri.T105200, Potri.T121300, Potri.T141000, Potri.T141200, Potri.T145700, Potri.T155200, Potri.T156800, Potri.T164900, Potri.T166500, Potri.T169100, Potri.T173300

Targets with a motif in a conserved element (1564):
Potri.015G064100, Potri.002G142600, Potri.013G139100, Potri.001G295600, Potri.018G079400, Potri.019G082000, Potri.008G225200, Potri.009G062100, Potri.019G101300, Potri.003G040000, Potri.002G008800, Potri.010G226800, Potri.014G021100, Potri.006G034900, Potri.016G136400, Potri.004G086900, Potri.001G082300, Potri.011G153400, Potri.014G185700, Potri.003G040100, Potri.010G179400, Potri.015G033100, Potri.010G149900, Potri.002G144200, Potri.012G055200,
Potri.003G035600, Potri.002G133500, Potri.005G215400, Potri.007G018700, Potri.008G143700, Potri.006G245600, Potri.018G032600, Potri.008G058600, Potri.006G104700, Potri.006G248200, Potri.018G141900, Potri.013G138700, Potri.016G126200, Potri.008G145300, Potri.008G189700, Potri.011G147400, Potri.018G131500, Potri.013G043300, Potri.012G133400, Potri.001G104600, Potri.005G060800, Potri.T159800, Potri.001G001400, Potri.008G113600, Potri.019G124800,
Potri.003G213500, Potri.014G136900, Potri.014G141300, Potri.007G046100, Potri.008G188700, Potri.T058600, Potri.003G156400, Potri.010G099500, Potri.013G094400, Potri.011G065300, Potri.005G165200, Potri.016G058100, Potri.T069000, Potri.T152800, Potri.014G007200, Potri.001G471300, Potri.018G127700, Potri.012G090200, Potri.006G156600, Potri.001G243000, Potri.007G024600, Potri.001G135300, Potri.015G064600, Potri.009G053900, Potri.019G133200,
Potri.T165200, Potri.001G042000, Potri.007G046200, Potri.001G205400, Potri.008G084500, Potri.012G025200, Potri.014G051500, Potri.004G028100, Potri.003G042300, Potri.014G046300, Potri.007G146400, Potri.007G116400, Potri.014G001700, Potri.002G098200, Potri.018G023900, Potri.010G101100, Potri.010G244100, Potri.002G064900, Potri.008G143400, Potri.002G258600, Potri.001G059700, Potri.005G169200, Potri.013G107900, Potri.017G086500, Potri.016G109800,
Potri.005G133100, Potri.019G123600, Potri.004G190500, Potri.008G216600, Potri.008G222900, Potri.008G172500, Potri.017G137400, Potri.006G177000, Potri.011G115400, Potri.008G094800, Potri.002G045000, Potri.018G072500, Potri.001G040500, Potri.004G091400, Potri.006G263100, Potri.005G057200, Potri.012G059600, Potri.017G088000, Potri.010G088300, Potri.016G009200, Potri.007G036100, Potri.006G114200, Potri.006G048600, Potri.010G174100, Potri.006G120500,
Potri.013G148000, Potri.005G172100, Potri.008G224400, Potri.T092000, Potri.004G179500, Potri.003G220100, Potri.010G056500, Potri.003G019200, Potri.018G102100, Potri.011G033300, Potri.008G154300, Potri.001G269600, Potri.003G037000, Potri.002G124800, Potri.010G142200, Potri.003G043000, Potri.019G006300, Potri.004G174800, Potri.002G185900, Potri.008G187300, Potri.001G090800, Potri.002G136900, Potri.012G106600, Potri.009G167500, Potri.019G128200,
Potri.T045800, Potri.004G174400, Potri.013G110700, Potri.011G070900, Potri.014G151900, Potri.011G051200, Potri.015G069900, Potri.018G115200, Potri.005G236500, Potri.008G221100, Potri.006G085900, Potri.005G006900, Potri.014G166400, Potri.005G036600, Potri.012G083600, Potri.009G167600, Potri.014G057700, Potri.001G106700, Potri.012G086800, Potri.006G170800, Potri.001G096300, Potri.012G017500, Potri.018G025200, Potri.003G049700, Potri.006G132700,
Potri.001G339000, Potri.018G059300, Potri.003G082600, Potri.010G093400, Potri.002G074700, Potri.005G011400, Potri.005G178300, Potri.006G174900, Potri.006G052500, Potri.013G012000, Potri.019G039000, Potri.004G128400, Potri.006G112000, Potri.011G118900, Potri.010G206300, Potri.001G096200, Potri.001G122800, Potri.T034200, Potri.013G039000, Potri.007G043300, Potri.007G102400, Potri.012G075900, Potri.016G029600, Potri.005G166400, Potri.009G150300,
Potri.016G091000, Potri.006G202100, Potri.006G255500, Potri.008G091300, Potri.013G119500, Potri.008G048800, Potri.019G027900, Potri.008G024400, Potri.019G090500, Potri.003G077100, Potri.014G165600, Potri.005G113600, Potri.001G451900, Potri.003G033100, Potri.006G057200, Potri.003G122400, Potri.004G091200, Potri.005G201000, Potri.007G078100, Potri.015G089000, Potri.015G060000, Potri.T018300, Potri.014G189900, Potri.011G118600, Potri.004G218700,
Potri.005G145800, Potri.019G009900, Potri.001G392000, Potri.008G025600, Potri.014G128800, Potri.013G139800, Potri.004G189000, Potri.001G130600, Potri.008G146200, Potri.008G055100, Potri.009G051200, Potri.008G086100, Potri.018G149800, Potri.013G153100, Potri.001G190300, Potri.016G036900, Potri.010G137200, Potri.018G046900, Potri.010G188200, Potri.005G034400, Potri.005G205700, Potri.008G140000, Potri.008G043400, Potri.001G053400, Potri.015G141600,
Potri.005G227700, Potri.010G105000, Potri.002G246400, Potri.006G165900, Potri.008G153500, Potri.002G228300, Potri.T142700, Potri.001G174900, Potri.011G166200, Potri.014G128700, Potri.001G091000, Potri.003G076300, Potri.011G068200, Potri.007G116900, Potri.T019300, Potri.010G117800, Potri.001G202300, Potri.001G117000, Potri.001G126700, Potri.003G161000, Potri.010G070600, Potri.005G130100, Potri.002G047700, Potri.010G215500, Potri.008G040900,
Potri.008G172600, Potri.018G082900, Potri.018G149000, Potri.004G183900, Potri.009G138300, Potri.003G115800, Potri.008G059900, Potri.001G344400, Potri.006G249100, Potri.012G118700, Potri.008G091700, Potri.018G079700, Potri.002G246200, Potri.010G214300, Potri.016G123600, Potri.011G074900, Potri.012G074500, Potri.006G053700, Potri.014G094000, Potri.003G101500, Potri.002G207800, Potri.001G157800, Potri.T063500, Potri.007G027000, Potri.001G108400,
Potri.006G103700, Potri.018G142500, Potri.010G121300, Potri.001G169900, Potri.007G124200, Potri.006G193900, Potri.005G137700, Potri.003G014800, Potri.019G111400, Potri.002G137600, Potri.T072500, Potri.002G228400, Potri.009G125100, Potri.010G174200, Potri.009G026100, Potri.001G282600, Potri.016G078400, Potri.004G229600, Potri.006G222900, Potri.006G077000, Potri.009G059200, Potri.018G083100, Potri.016G088800, Potri.006G058900, Potri.013G139200,
Potri.018G115700, Potri.002G002800, Potri.001G144200, Potri.008G156700, Potri.009G068800, Potri.007G076500, Potri.003G076100, Potri.015G006200, Potri.012G081300, Potri.007G091100, Potri.017G109400, Potri.009G027000, Potri.003G077400, Potri.004G110700, Potri.001G333600, Potri.014G113400, Potri.001G278900, Potri.012G092400, Potri.006G249000, Potri.010G068000, Potri.007G089800, Potri.002G213100, Potri.004G065900, Potri.012G082600, Potri.001G142800,
Potri.005G181800, Potri.009G147600, Potri.019G122300, Potri.010G039800, Potri.006G025200, Potri.003G055200, Potri.018G031300, Potri.010G062100, Potri.013G020500, Potri.007G000600, Potri.008G166100, Potri.013G067900, Potri.010G217900, Potri.006G053000, Potri.004G105300, Potri.012G128500, Potri.013G014700, Potri.018G086100, Potri.001G353100, Potri.004G110400, Potri.008G050300, Potri.009G029500, Potri.004G034300, Potri.011G169100, Potri.010G074200,
Potri.013G050800, Potri.010G146000, Potri.019G056000, Potri.003G120900, Potri.014G013400, Potri.007G081900, Potri.015G073600, Potri.011G156600, Potri.010G089800, Potri.006G131600, Potri.013G059100, Potri.011G092900, Potri.016G005800, Potri.003G162000, Potri.001G049800, Potri.011G131900, Potri.009G170500, Potri.006G106300, Potri.014G178200, Potri.010G199600, Potri.013G035900, Potri.008G171400, Potri.006G081000, Potri.004G141700, Potri.008G191600,
Potri.012G139100, Potri.002G034700, Potri.011G066100, Potri.007G092200, Potri.005G207800, Potri.001G099800, Potri.016G002800, Potri.006G132400, Potri.014G031100, Potri.003G155300, Potri.001G041700, Potri.014G023400, Potri.001G234400, Potri.012G077700, Potri.003G037600, Potri.011G058500, Potri.003G155200, Potri.014G070100, Potri.008G010400, Potri.001G189500, Potri.010G217300, Potri.008G176900, Potri.014G126400, Potri.008G051700, Potri.014G140700,
Potri.010G144100, Potri.016G058000, Potri.002G164100, Potri.005G136000, Potri.001G375800, Potri.003G163600, Potri.019G103800, Potri.008G224500, Potri.017G043900, Potri.005G044400, Potri.008G182900, Potri.007G026300, Potri.013G032200, Potri.001G267900, Potri.006G241700, Potri.003G112400, Potri.003G095500, Potri.012G064900, Potri.009G150500, Potri.008G116000, Potri.018G051900, Potri.019G043200, Potri.002G137000, Potri.010G114300, Potri.007G027100,
Potri.017G059800, Potri.008G125700, Potri.013G140200, Potri.013G140100, Potri.004G145400, Potri.007G044600, Potri.006G206000, Potri.013G161600, Potri.012G041200, Potri.007G121500, Potri.003G139600, Potri.005G147900, Potri.001G194500, Potri.015G023500, Potri.014G085800, Potri.010G212300, Potri.006G273000, Potri.015G043200, Potri.011G053900, Potri.012G131000, Potri.006G203700, Potri.005G076900, Potri.001G448100, Potri.016G059300, Potri.005G110800,
Potri.012G009500, Potri.015G083300, Potri.006G214700, Potri.005G219600, Potri.009G149300, Potri.017G095900, Potri.005G133000, Potri.006G245200, Potri.008G152200, Potri.003G093200, Potri.003G196100, Potri.002G238700, Potri.001G136800, Potri.011G156500, Potri.007G117900, Potri.007G038200, Potri.006G103300, Potri.006G126200, Potri.016G141400, Potri.007G087200, Potri.T140900, Potri.018G106900, Potri.019G058400, Potri.004G001500, Potri.011G167700
